(R)-pantothenate biosynthesis in Actinopolyspora mzabensis

Class: Cofactor biosynthesis. Proteins placed by automatic annotation (unreviewed entries).

Sub-pathway: (R)-pantoate from 3-methyl-2-oxobutanoate
Step 1 of 2: 3-methyl-2-oxobutanoate hydroxymethyltransferase (EC 2.1.2.11). Genes: panB (SAMN04487820_11111, A0A1G9DYA8)
  (6R)-5,10-methylene-5,6,7,8-tetrahydrofolate + 3-methyl-2-oxobutanoate + H2O = 2-dehydropantoate + (6S)-5,6,7,8-tetrahydrofolate [RHEA:11824]

Sub-pathway: beta-alanine from L-aspartate
Step 1 of 1: aspartate 1-decarboxylase (EC 4.1.1.11). Genes: panD (SAMN04487820_106339, A0A1G9AZ68)
  L-aspartate + H(+) = beta-alanine + CO2 [RHEA:19497]

Sub-pathway: (R)-pantothenate from (R)-pantoate and beta-alanine
Step 1 of 1: pantoate--beta-alanine ligase (AMP-forming) (EC 6.3.2.1). Genes: panC (SAMN04487820_106338, A0A1G9AZB0)
  (R)-pantoate + beta-alanine + ATP = (R)-pantothenate + AMP + diphosphate + H(+) [RHEA:10912]
